Organism: Oryza brachyantha
Source: MapMan bin assignment (PLAZA 5.0)

Genes assigned to this bin (3):
- OB03G26390
- OB05G27650
- LOC102703014 (alanine--glyoxylate aminotransferase 2 homolog 1, mitochondrial)

MapMan bin: Nucleotide metabolism > pyrimidines > catabolism > alanine aminotransferase (PYD4)
Identifier: 6.2.4.6
Parent bin: Nucleotide metabolism > pyrimidines > catabolism
